MapMan bin: Protein biosynthesis > organelle machinery > translation elongation
Species: Arabidopsis thaliana
Database: MapMan bin assignment (PLAZA 5.0)
Identifier: 17.7.4
Parent bin: Protein biosynthesis > organelle machinery
Child terms with annotated genes: Protein biosynthesis > organelle machinery > translation elongation > elongation factor (EF-Tu) (2); Protein biosynthesis > organelle machinery > translation elongation > elongation factor (EF-Ts) (2); Protein biosynthesis > organelle machinery > translation elongation > elongation factor (EF-G) (3); Protein biosynthesis > organelle machinery > translation elongation > elongation factor (EF-P) (2)

Protein biosynthesis > organelle machinery > translation elongation > elongation factor (EF-Tu) (2):
- AT4G02930 (GTP binding Elongation factor Tu family protein)
- RABE1b (RAB GTPase homolog E1B)

Protein biosynthesis > organelle machinery > translation elongation > elongation factor (EF-Ts) (2):
AT4G11120 emb2726

Protein biosynthesis > organelle machinery > translation elongation > elongation factor (EF-G) (3):
AT2G45030, SCO1, AT1G45332

Protein biosynthesis > organelle machinery > translation elongation > elongation factor (EF-P) (2):
- AT4G26310 (elongation factor P (EF-P) family protein)
- AT3G08740 (elongation factor P (EF-P) family protein)
